AGORA2 Paeniclostridium sordellii CBA7122, a genome-scale metabolic model of Paeniclostridium sordellii CBA7122: subsystems with one or two reactions
Reactions are grouped by the subsystem they have in other AGORA2 strains.

1. 3-oxoadipyl-CoA thiolase, EC 2.3.1.174
   CoA + 3-Oxoadipyl-CoA → Acetyl-CoA + Succinyl-CoA  (cytoplasm)
Subsystem: Benzoate degradation

1. 5 carboxy 2 oxohept 3 enedioate decarboxylation, EC 4.1.1.68
   5-Carboxy-2-oxohept-3-enedioate + H+ → 2-Hydroxyhepta-2-4-dienedioate + CO2  (cytoplasm)
   Genes: Paeniclostridium_sordellii_CBA7122__.RAST.CDS.1483
2. Tyrosine Transaminase, EC 2.6.1.1, 2.6.1.5, 2.6.1.57, 2.6.1.9
   2-Oxoglutarate + L-tyrosine ⇌ 3-(4-hydroxyphenyl)pyruvate + L-glutamate  (cytoplasm)
   Genes: Paeniclostridium_sordellii_CBA7122__.RAST.CDS.127 or Paeniclostridium_sordellii_CBA7122__.RAST.CDS.384 or Paeniclostridium_sordellii_CBA7122__.RAST.CDS.742 or Paeniclostridium_sordellii_CBA7122__.RAST.CDS.2582 or Paeniclostridium_sordellii_CBA7122__.RAST.CDS.117 or Paeniclostridium_sordellii_CBA7122__.RAST.CDS.497 or Paeniclostridium_sordellii_CBA7122__.RAST.CDS.2755 or Paeniclostridium_sordellii_CBA7122__.RAST.CDS.2087 or Paeniclostridium_sordellii_CBA7122__.RAST.CDS.2403 or Paeniclostridium_sordellii_CBA7122__.RAST.CDS.2755
Subsystem: Tyrosine metabolism

1. L-arabinitol:NADP oxidoreductase, EC 1.1.1.21
   L-arabinitol + NADP+ ⇌ L-arabinose + H+ + NADPH  (cytoplasm)
   Genes: Paeniclostridium_sordellii_CBA7122__.RAST.CDS.1150 or Paeniclostridium_sordellii_CBA7122__.RAST.CDS.603
2. UDPglucoseNAD+ oxidoreductase, EC 1.1.1.22
   H2O + 2 NAD+ + UDPglucose ⇌ 3 H+ + 2 NADH + UDP-D-glucuronate  (cytoplasm)
Subsystem: Pentose and glucuronate interconversions

1. Acetyl Coenzyme A C-Acetyltransferase, EC 2.3.1.9
   2 Acetyl-CoA ⇌ Acetoacetyl-CoA + CoA  (cytoplasm)
2. Tryptophanase (L-tryptophan) irreversible
   H2O + L-tryptophan → Indole + Ammonium + Pyruvate  (cytoplasm)
   Genes: Paeniclostridium_sordellii_CBA7122__.RAST.CDS.795
Subsystem: Tryptophan metabolism

1. Acetyl Coenzyme A Acp Transacylase, EC 2.3.1.38
   acyl carrier protein + Acetyl-CoA ⇌ Acetyl-ACP + CoA  (cytoplasm)
   Genes: Paeniclostridium_sordellii_CBA7122__.RAST.CDS.2827 and Paeniclostridium_sordellii_CBA7122__.RAST.CDS.2832
2. Malonyl Coenzyme A-Acp Transacylase, EC 2.3.1.85
   acyl carrier protein + Malonyl-CoA ⇌ CoA + Malonyl-[acyl-carrier protein]  (cytoplasm)
   Genes: Paeniclostridium_sordellii_CBA7122__.RAST.CDS.2830
Subsystem: Fatty acid oxidation

1. Alanyl Aminopeptidase (Cys-Gly), EC 3.4.11.1, 3.4.11.2, 3.4.11.23, 3.4.13.-, 3.4.13.18
   L-cysteinylglycine + H2O → L-cysteine + Glycine  (cytoplasm)
   Genes: Paeniclostridium_sordellii_CBA7122__.RAST.CDS.1255 or Paeniclostridium_sordellii_CBA7122__.RAST.CDS.101 or Paeniclostridium_sordellii_CBA7122__.RAST.CDS.2779 or Paeniclostridium_sordellii_CBA7122__.RAST.CDS.698 or Paeniclostridium_sordellii_CBA7122__.RAST.CDS.2115 or Paeniclostridium_sordellii_CBA7122__.RAST.CDS.3067 or Paeniclostridium_sordellii_CBA7122__.RAST.CDS.1876
2. Gamma-glutamyltransferase, EC 2.3.2.2
   L-cysteinylglycine + L-glutamate → Reduced glutathione + H2O  (cytoplasm)
Subsystem: Glutathione metabolism

1. Sulfite reductase (ferredoxin), EC 1.8.7.1
   3 Oxidized ferredoxin + 3 H2O + Hydrogen sulfide ⇌ 3 Reduced ferredoxin + 2 H+ + Sulfite  (cytoplasm)
   Genes: Paeniclostridium_sordellii_CBA7122__.RAST.CDS.2199
2. Thioredoxin reductase (EC 1.8.1.9)
   H+ + NADPH + Oxidized thioredoxin ⇌ NADP+ + Reduced thioredoxin  (cytoplasm)
   Genes: Paeniclostridium_sordellii_CBA7122__.RAST.CDS.2476 or Paeniclostridium_sordellii_CBA7122__.RAST.CDS.415 or Paeniclostridium_sordellii_CBA7122__.RAST.CDS.2727
Subsystem: Sulfur metabolism

1. glutamyl-tRNA reductase, EC 1.2.1.70
   L-Glutamyl-tRNA(Glu) + H+ + NADPH → L-Glutamate 1-semialdehyde + NADP+ + tRNA (Glu)  (cytoplasm)
   Genes: Paeniclostridium_sordellii_CBA7122__.RAST.CDS.3146
2. Glutamyl-tRNA synthetase, EC 6.1.1.17
   ATP + L-glutamate + tRNA (Glu) → AMP + L-Glutamyl-tRNA(Glu) + Diphosphate  (cytoplasm)
   Genes: Paeniclostridium_sordellii_CBA7122__.RAST.CDS.56
Subsystem: tRNA Charging

1. GTP Cyclohydrolase I, EC 3.5.4.16
   GTP + H2O → 7,8-dihydroneopterin 3-triphosphate(4-) + Formate + H+  (cytoplasm)
   Genes: Paeniclostridium_sordellii_CBA7122__.RAST.CDS.1332
Subsystem: Tetrahydrobiopterin metabolism

1. Carboxylic Acid Dissociation, EC 4.2.1.1
   CO2 + H2O ⇌ H+ + Bicarbonate  (cytoplasm)
   Genes: Paeniclostridium_sordellii_CBA7122__.RAST.CDS.3190
Subsystem: Miscellaneous

1. Spore photoproduct lyase (EC 4.1.99.-)
   2-Methylnaphthalene + Fumarate → Naphthyl-2-methyl-succinic acid  (cytoplasm)
   Genes: Paeniclostridium_sordellii_CBA7122__.RAST.CDS.1067
Subsystem: Naphthalene degradation

1. Oxaloacetate Decarboxylase, EC 1.1.1.38, 1.1.1.40, 4.1.1.-, 4.1.1.3
   H+ + Oxaloacetate → CO2 + Pyruvate  (cytoplasm)
   Genes: Paeniclostridium_sordellii_CBA7122__.RAST.CDS.2486 or Paeniclostridium_sordellii_CBA7122__.RAST.CDS.1287 or Paeniclostridium_sordellii_CBA7122__.RAST.CDS.2483
Subsystem: Unassigned

1. Inorganic Diphosphatase, EC 3.6.1.1
   H2O + Diphosphate → H+ + 2 phosphate  (cytoplasm)
   Genes: Paeniclostridium_sordellii_CBA7122__.RAST.CDS.3131
Subsystem: Oxidative phosphorylation

1. RE1944, EC 2.3.1.65
   ATP + Lipoate ⇌ lipoyl-AMP(1-) + Diphosphate  (cytoplasm)
   Genes: Paeniclostridium_sordellii_CBA7122__.RAST.CDS.3041
Subsystem: Lipoate metabolism

1. Isochorismate pyruvate-lyase (salicylate-forming), EC 4.1.99.-
   Isochorismate → Pyruvate + Salicylic acid, o-Hydroxybenzoic acid  (cytoplasm)
   Genes: Paeniclostridium_sordellii_CBA7122__.RAST.CDS.1067
Subsystem: Biosynthesis of siderophore group nonribosomal peptides

1. Selenophosphate Synthase, EC 2.7.9.3
   ATP + H2O + Selenide → AMP + phosphate + Selenophosphate  (cytoplasm)
   Genes: Paeniclostridium_sordellii_CBA7122__.RAST.CDS.553
Subsystem: Selenoamino acid metabolism

1. Superoxide Dismutase, EC 1.15.1.1
   2 H+ + 2 superoxide → Hydrogen peroxide + O2  (cytoplasm)
   Genes: Paeniclostridium_sordellii_CBA7122__.RAST.CDS.2282 or Paeniclostridium_sordellii_CBA7122__.RAST.CDS.2250
2. hydrogen peroxide reductase (thioredoxin), EC 1.11.1.7
   Hydrogen peroxide + Reduced thioredoxin → 2 H2O + Oxidized thioredoxin  (cytoplasm)
   Genes: Paeniclostridium_sordellii_CBA7122__.RAST.CDS.414 or Paeniclostridium_sordellii_CBA7122__.RAST.CDS.2726 or Paeniclostridium_sordellii_CBA7122__.RAST.CDS.2477
Subsystem: ROS detoxification

1. Peptide-methionine thioredoxin-disulfide S-oxidoreductase
   H2O + Peptide-L-methionine + Oxidized thioredoxin ⇌ Peptide-L-methionine (R)-S-oxide + Reduced thioredoxin  (cytoplasm)
   Genes: Paeniclostridium_sordellii_CBA7122__.RAST.CDS.3182
Subsystem: Others